# Phenylalanine, tyrosine and tryptophan biosynthesis - Amylibacter sp. IMCC11727
KEGG pathway amyl00400
Organism: Amylibacter sp. IMCC11727 (Prokaryotes > Bacteria > Alphaproteobacteria > Amylibacter)
Derived from the reference map by orthology, which does not show that the pathway is active here.
Only part of this genome's gene assignments is listed here.
Class: Metabolism > Amino acid metabolism

## Shikimate pathway, phosphoenolpyruvate + erythrose-4P => chorismate (module M00022, complete in this genome)
(1) Phosphoenolpyruvate + D-Erythrose 4-phosphate => 2-Dehydro-3-deoxy-D-arabino-heptonate 7-phosphate. Phosphoenolpyruvate + D-Erythrose 4-phosphate + H2O <=> 2-Dehydro-3-deoxy-D-arabino-heptonate 7-phosphate + Orthophosphate (R01826, EC 2.5.1.54). Catalysed by 3-deoxy-7-phosphoheptulonate synthase: QBD29_05085.
(2) 2-Dehydro-3-deoxy-D-arabino-heptonate 7-phosphate => 3-Dehydroquinate. 2-Dehydro-3-deoxy-D-arabino-heptonate 7-phosphate <=> 3-Dehydroquinate + Orthophosphate (R03083, EC 4.2.3.4). Catalysed by 3-dehydroquinate synthase: aroB (QBD29_09300).
(3) 3-Dehydroquinate <=> 3-Dehydroshikimate. 3-Dehydroquinate <=> 3-Dehydroshikimate + H2O (R03084, EC 4.2.1.10). Catalysed by 3-dehydroquinate dehydratase II: aroQ (QBD29_10425).
(4) 3-Dehydroshikimate <=> Shikimate. Reaction R02413.
(5) Shikimate => Shikimate 3-phosphate. Reaction R02412.
(6) Shikimate 3-phosphate <=> 5-O-(1-Carboxyvinyl)-3-phosphoshikimate. Phosphoenolpyruvate + Shikimate 3-phosphate <=> Orthophosphate + 5-O-(1-Carboxyvinyl)-3-phosphoshikimate (R03460, EC 2.5.1.19). Catalysed by 3-phosphoshikimate 1-carboxyvinyltransferase: aroA (QBD29_15735).
(7) 5-O-(1-Carboxyvinyl)-3-phosphoshikimate => Chorismate. 5-O-(1-Carboxyvinyl)-3-phosphoshikimate <=> Chorismate + Orthophosphate (R01714, EC 4.2.3.5). Catalysed by chorismate synthase: aroC (QBD29_16630).

## Tryptophan biosynthesis, chorismate => tryptophan (module M00023, complete in this genome)
(1) Chorismate => Anthranilate. Chorismate + Ammonia <=> Anthranilate + Pyruvate + H2O (R00985, EC 4.1.3.27). Catalysed by anthranilate synthase component I: trpE (QBD29_10105); anthranilate synthase component II: QBD29_10115. Alternatively: Chorismate + L-Glutamine <=> Anthranilate + Pyruvate + L-Glutamate (R00986, EC 4.1.3.27). Catalysed by anthranilate synthase component I: trpE; anthranilate synthase component II: QBD29_10115.
(2) Anthranilate <=> N-(5-Phospho-D-ribosyl)anthranilate. N-(5-Phospho-D-ribosyl)anthranilate + Diphosphate <=> Anthranilate + 5-Phospho-alpha-D-ribose 1-diphosphate (R01073, EC 2.4.2.18). Catalysed by anthranilate phosphoribosyltransferase: trpD (QBD29_10120).
(3) N-(5-Phospho-D-ribosyl)anthranilate <=> 1-(2-Carboxyphenylamino)-1-deoxy-D-ribulose 5-phosphate. Reaction R03509.
(4) 1-(2-Carboxyphenylamino)-1-deoxy-D-ribulose 5-phosphate <=> Indoleglycerol phosphate. 1-(2-Carboxyphenylamino)-1-deoxy-D-ribulose 5-phosphate <=> Indoleglycerol phosphate + CO2 + H2O (R03508, EC 4.1.1.48). Catalysed by indole-3-glycerol phosphate synthase: trpC (QBD29_10125).
(5) Indoleglycerol phosphate <=> L-Tryptophan. L-Serine + Indoleglycerol phosphate <=> L-Tryptophan + D-Glyceraldehyde 3-phosphate + H2O (R02722, EC 4.2.1.20). Catalysed by tryptophan synthase alpha chain: trpA (QBD29_11020); tryptophan synthase beta chain: trpB (QBD29_15675).

## Further reactions
- Phenylpyruvate <=> L-Phenylalanine. L-Phenylalanine + 2-Oxoglutarate <=> Phenylpyruvate + L-Glutamate (R00694, EC 2.6.1.1, 2.6.1.57). Catalysed by aspartate aminotransferase: QBD29_11720; aromatic-amino-acid transaminase: QBD29_02740.
- 3-(4-Hydroxyphenyl)pyruvate <=> L-Tyrosine. L-Tyrosine + 2-Oxoglutarate <=> 3-(4-Hydroxyphenyl)pyruvate + L-Glutamate (R00734, EC 2.6.1.1, 2.6.1.57). Catalysed by aspartate aminotransferase: QBD29_11720; aromatic-amino-acid transaminase: QBD29_02740.
- Prephenate => L-Arogenate. Oxaloacetate + L-Arogenate <=> L-Aspartate + Prephenate (R01731, EC 2.6.1.57). Catalysed by aromatic-amino-acid transaminase: QBD29_02740.
- Indoleglycerol phosphate <=> Indole. Indoleglycerol phosphate <=> Indole + D-Glyceraldehyde 3-phosphate (R02340, EC 4.2.1.20). Catalysed by tryptophan synthase alpha chain: trpA; tryptophan synthase beta chain: trpB.
- Indole => L-Tryptophan. L-Serine + Indole <=> L-Tryptophan + H2O (R00674, EC 4.2.1.20). Catalysed by tryptophan synthase alpha chain: trpA; tryptophan synthase beta chain: trpB.

## Modules complete in this genome
- Shikimate pathway, phosphoenolpyruvate + erythrose-4P => chorismate (M00022)
- Tryptophan biosynthesis, chorismate => tryptophan (M00023)
- Phenylalanine biosynthesis, chorismate => phenylpyruvate => phenylalanine (M00024)
